A KEGG organism pathway
Organism: Isoalcanivorax pacificus (Prokaryotes > Bacteria > other Gammaproteobacteria > Isoalcanivorax)
Projected from a reference pathway through KEGG orthologs, so not all of it need apply to this organism.

[Reaction sequence 1]
(1) Phosphoenolpyruvate + CO2 => Oxaloacetate. Orthophosphate + Oxaloacetate <=> H2O + Phosphoenolpyruvate + CO2 (R00345, EC 4.1.1.31). Catalysed by phosphoenolpyruvate carboxylase: S7S_05745.
(2) Oxaloacetate => (S)-Malate. (S)-Malate + NAD+ <=> Oxaloacetate + NADH + H+ (R00342, EC 1.1.1.37). Catalysed by malate dehydrogenase: S7S_08695.

[Reaction sequence 2 (genes listed for only part of it)]
(1) CO2 + D-Ribulose 1,5-bisphosphate => 3-Phospho-D-glycerate. Reaction R00024. No gene is listed for this step.
(2) 3-Phospho-D-glycerate => 3-Phospho-D-glyceroyl phosphate. ATP + 3-Phospho-D-glycerate <=> ADP + 3-Phospho-D-glyceroyl phosphate (R01512, EC 2.7.2.3). Catalysed by phosphoglycerate kinase: S7S_00855.
(3) 3-Phospho-D-glyceroyl phosphate => D-Glyceraldehyde 3-phosphate. D-Glyceraldehyde 3-phosphate + Orthophosphate + NAD+ <=> 3-Phospho-D-glyceroyl phosphate + NADH + H+ (R01061, EC 1.2.1.12). Catalysed by glyceraldehyde 3-phosphate dehydrogenase (phosphorylating): S7S_00850, S7S_10100.
(4) D-Glyceraldehyde 3-phosphate <=> Glycerone phosphate (R01015, EC 5.3.1.1). Catalysed by triosephosphate isomerase (TIM): S7S_16510.
(5) D-Glyceraldehyde 3-phosphate + Glycerone phosphate => D-Fructose 1,6-bisphosphate. D-Fructose 1,6-bisphosphate <=> Glycerone phosphate + D-Glyceraldehyde 3-phosphate (R01068, EC 4.1.2.13). Catalysed by fructose-bisphosphate aldolase, class II: S7S_00860.
(6) D-Fructose 1,6-bisphosphate => D-Fructose 6-phosphate. Reaction R00762. No gene is listed for this step.
(7) D-Fructose 6-phosphate + D-Glyceraldehyde 3-phosphate <=> D-Erythrose 4-phosphate + D-Xylulose 5-phosphate (R01067, EC 2.2.1.1). Catalysed by transketolase: S7S_00845.
(8) D-Erythrose 4-phosphate + Glycerone phosphate => Sedoheptulose 1,7-bisphosphate. Sedoheptulose 1,7-bisphosphate <=> Glycerone phosphate + D-Erythrose 4-phosphate (R01829, EC 4.1.2.13). Catalysed by fructose-bisphosphate aldolase, class II: S7S_00860.
(9) From the product of step 7: D-Erythrose 4-phosphate + D-Fructose 6-phosphate => Sedoheptulose 7-phosphate + D-Glyceraldehyde 3-phosphate. Sedoheptulose 7-phosphate + D-Glyceraldehyde 3-phosphate <=> D-Erythrose 4-phosphate + D-Fructose 6-phosphate (R08575, EC 2.2.1.2). Catalysed by transaldolase: S7S_07895.
(10) From the product of step 8: Sedoheptulose 1,7-bisphosphate => Sedoheptulose 7-phosphate. Reaction R01845. No gene is listed for this step.
(11) Sedoheptulose 7-phosphate + D-Glyceraldehyde 3-phosphate <=> D-Ribose 5-phosphate + D-Xylulose 5-phosphate (R01641, EC 2.2.1.1). Catalysed by transketolase: S7S_00845.
(12) D-Ribose 5-phosphate <=> D-Ribulose 5-phosphate (R01056, EC 5.3.1.6). Catalysed by ribose 5-phosphate isomerase A: S7S_00925.
(13) From the product of step 11: D-Xylulose 5-phosphate => D-Ribulose 5-phosphate. D-Ribulose 5-phosphate <=> D-Xylulose 5-phosphate (R01529, EC 5.1.3.1). Catalysed by ribulose-phosphate 3-epimerase: S7S_14895.
(14) D-Ribulose 5-phosphate => D-Ribulose 1,5-bisphosphate. Reaction R01523. No gene is listed for this step.

[Further reactions]
- Oxaloacetate => Phosphoenolpyruvate. ATP + Oxaloacetate <=> ADP + Phosphoenolpyruvate + CO2 (R00341, EC 4.1.1.49). Catalysed by phosphoenolpyruvate carboxykinase (ATP): S7S_01340.
- (S)-Malate <=> Pyruvate + CO2. (S)-Malate + NADP+ <=> Pyruvate + CO2 + NADPH + H+ (R00216, EC 1.1.1.40). Catalysed by malate dehydrogenase (oxaloacetate-decarboxylating)(NADP+): S7S_01675.

Name of this pathway: Carbon fixation in photosynthetic organisms - Isoalcanivorax pacificus
KEGG pathway apac00710
Class: Metabolism > Energy metabolism

[Modules complete in this genome]
- CAM (Crassulacean acid metabolism), dark (M00168)
